D-alanine biosynthesis in Microbacterium schleiferi

Class: Amino-acid biosynthesis. Proteins placed by automatic annotation (unreviewed entries).

Sub-pathway: D-alanine from L-alanine
Step 1 of 1: alanine racemase (EC 5.1.1.1). Genes: alr (IT882_02695, A0A7S8N0T2)
  L-alanine = D-alanine [RHEA:20249]
